A KEGG organism pathway
Organism: Streptococcus alactolyticus (Prokaryotes > Bacteria > Bacilli > Streptococcus)
The steps and any description are KEGG's general ones. This genome's genes are matched to them by orthology.

## Reaction sequence 1 (genes listed for only part of it)
1) L-Aspartate => 4-Phospho-L-aspartate. ATP + L-Aspartate <=> ADP + 4-Phospho-L-aspartate (R00480, EC 2.7.2.4). Catalysed by aspartate kinase: O6R09_01620.
2) 4-Phospho-L-aspartate => L-Aspartate 4-semialdehyde. L-Aspartate 4-semialdehyde + Orthophosphate + NADP+ <=> 4-Phospho-L-aspartate + NADPH + H+ (R02291, EC 1.2.1.11). Catalysed by aspartate-semialdehyde dehydrogenase: O6R09_04330.
3) L-Aspartate 4-semialdehyde <=> L-Homoserine. L-Homoserine + NAD+ <=> L-Aspartate 4-semialdehyde + NADH + H+ (R01773, EC 1.1.1.3). Catalysed by homoserine dehydrogenase: O6R09_03935. Alternatively: L-Homoserine + NADP+ <=> L-Aspartate 4-semialdehyde + NADPH + H+ (R01775, EC 1.1.1.3). Catalysed by homoserine dehydrogenase: O6R09_03935.
4) L-Homoserine <=> O-Succinyl-L-homoserine. Succinyl-CoA + L-Homoserine <=> CoA + O-Succinyl-L-homoserine (R01777, EC 2.3.1.46). Catalysed by homoserine O-succinyltransferase/O-acetyltransferase: metA (O6R09_03400).
5) O-Succinyl-L-homoserine => L-Cystathionine. O-Succinyl-L-homoserine + L-Cysteine <=> L-Cystathionine + Succinate (R03260, EC 2.5.1.48). Catalysed by cystathionine gamma-synthase: O6R09_07235.
6) From the product of step 3: L-Homoserine => O-Phospho-L-homoserine. ATP + L-Homoserine <=> ADP + O-Phospho-L-homoserine (R01771, EC 2.7.1.39). Catalysed by homoserine kinase: thrB (O6R09_03940).
7) O-Phospho-L-homoserine => L-Cystathionine. Reaction R13363. No gene is listed for this step.
8) L-Cystathionine => L-Homocysteine. L-Cystathionine + H2O <=> L-Homocysteine + Ammonia + Pyruvate (R01286, EC 4.4.1.13). Catalysed by cysteine-S-conjugate beta-lyase: O6R09_07230.
9) L-Homocysteine => L-Methionine. 5-Methyltetrahydrofolate + L-Homocysteine <=> Tetrahydrofolate + L-Methionine (R00946, EC 2.1.1.13). Catalysed by methionine synthase / methylenetetrahydrofolate reductase (NADH): O6R09_05625. Alternatively: 5-Methyltetrahydropteroyltri-L-glutamate + L-Homocysteine <=> Tetrahydropteroyltri-L-glutamate + L-Methionine (R04405, EC 2.1.1.14). Catalysed by 5-methyltetrahydropteroyltriglutamate--homocysteine methyltransferase: metE (O6R09_05630).

## Reaction sequence 2
1) L-Serine <=> O-Acetyl-L-serine. L-Serine + Acetyl-CoA <=> O-Acetyl-L-serine + CoA (R00586, EC 2.3.1.30). Catalysed by serine O-acetyltransferase: cysE (O6R09_01020).
2) O-Acetyl-L-serine + Hydrogen sulfide => L-Cysteine. O-Acetyl-L-serine + Hydrogen sulfide <=> L-Cysteine + Acetate (R00897, EC 2.5.1.47). Catalysed by cysteine synthase: cysK (O6R09_02135).

## Reaction sequence 3 (genes listed for only part of it)
1) L-Methionine => S-Adenosyl-L-methionine. Orthophosphate + Diphosphate + S-Adenosyl-L-methionine <=> ATP + L-Methionine + H2O (R00177, EC 2.5.1.6). Catalysed by S-adenosylmethionine synthetase: metK (O6R09_03085).
2) S-Adenosyl-L-methionine => S-Adenosyl-L-homocysteine. Reaction R10404. No gene is listed for this step.
3) S-Adenosyl-L-homocysteine => S-Ribosyl-L-homocysteine. S-Adenosyl-L-homocysteine + H2O <=> S-Ribosyl-L-homocysteine + Adenine (R00194, EC 3.2.2.9). Catalysed by adenosylhomocysteine nucleosidase: O6R09_06960.
4) S-Ribosyl-L-homocysteine => L-Homocysteine. S-Ribosyl-L-homocysteine <=> (S)-4,5-Dihydroxypentane-2,3-dione + L-Homocysteine (R01291, EC 4.4.1.21). Catalysed by S-ribosylhomocysteine lyase: O6R09_02065.
5) L-Homocysteine => L-Cystathionine. Reaction R10305. No gene is listed for this step.
6) L-Cystathionine <=> L-Cysteine. Reaction R01001. No gene is listed for this step.

## Further reactions
5'-Methylthioadenosine => 5-Methylthio-D-ribose. 5'-Methylthioadenosine + H2O <=> Adenine + 5-Methylthio-D-ribose (R01401, EC 3.2.2.9). Catalysed by adenosylhomocysteine nucleosidase: O6R09_06960.
4-Methylthio-2-oxobutanoic acid <=> L-Methionine. L-Glutamine + 4-Methylthio-2-oxobutanoic acid <=> 2-Oxoglutaramate + L-Methionine (R12507, EC 2.6.1.117). Catalysed by L-glutamine---4-(methylsulfanyl)-2-oxobutanoate aminotransferase: O6R09_02935.
S-Adenosyl-L-methionine => S-Adenosyl-L-homocysteine. S-Adenosyl-L-methionine + DNA cytosine <=> S-Adenosyl-L-homocysteine + 5-Methylcytosine in DNA (R04858, EC 2.1.1.37). Catalysed by DNA (cytosine-5)-methyltransferase 1: dcm (O6R09_08955).
L-Homocysteine => L-Methionine. S-Methyl-L-methionine + L-Homocysteine <=> 2 L-Methionine (R11063, EC 2.1.1.10). Catalysed by homocysteine S-methyltransferase: mmuM (O6R09_05295).
L-Homoserine => O-Acetyl-L-homoserine. Acetyl-CoA + L-Homoserine <=> CoA + O-Acetyl-L-homoserine (R01776, EC 2.3.1.31). Catalysed by homoserine O-succinyltransferase/O-acetyltransferase: metA.
O-Acetyl-L-homoserine => L-Homocysteine. O-Acetyl-L-homoserine + Thiosulfate + Thioredoxin + H+ <=> L-Homocysteine + Sulfite + Thioredoxin disulfide + Acetate (R02026). Catalysed by cystathionine gamma-synthase: O6R09_07235.
O-Acetyl-L-homoserine => L-Cystathionine. O-Acetyl-L-homoserine + L-Cysteine <=> L-Cystathionine + Acetate (R03217, EC 2.5.1.48). Catalysed by cystathionine gamma-synthase: O6R09_07235.
O-Succinyl-L-homoserine => 2-Oxobutanoate. O-Succinyl-L-homoserine + H2O <=> 2-Oxobutanoate + Succinate + Ammonia (R00999, EC 2.5.1.48). Catalysed by cystathionine gamma-synthase: O6R09_07235.
2-Oxobutanoate <=> (S)-2-Aminobutanoate. (S)-2-Aminobutanoate + 2-Oxoglutarate <=> 2-Oxobutanoate + L-Glutamate (R10991, EC 2.6.1.42). Catalysed by branched-chain amino acid aminotransferase: O6R09_03890.
(S)-2-Aminobutanoate => gamma-L-Glutamyl-L-2-aminobutyrate. ATP + L-Glutamate + (S)-2-Aminobutanoate <=> ADP + Orthophosphate + gamma-L-Glutamyl-L-2-aminobutyrate (R10993, EC 6.3.2.2). Catalysed by glutamate---cysteine ligase: gshAB (O6R09_08695).
O-Succinyl-L-homoserine => L-Homocysteine. O-Succinyl-L-homoserine + Hydrogen sulfide <=> L-Homocysteine + Succinate (R01288, EC 2.5.1.48). Catalysed by cystathionine gamma-synthase: O6R09_07235.
L-Cysteine <=> Pyruvate. L-Cysteine + H2O <=> Hydrogen sulfide + Pyruvate + Ammonia (R00782, EC 4.4.1.13). Catalysed by cysteine-S-conjugate beta-lyase: O6R09_07230.
Mercaptopyruvate => 3-Mercaptolactate. 3-Mercaptolactate + NAD+ <=> Mercaptopyruvate + NADH + H+ (R03104, EC 1.1.1.27). Catalysed by L-lactate dehydrogenase: O6R09_05795, O6R09_04295.
L-Cystine => Thiocysteine. L-Cystine + H2O <=> Pyruvate + Ammonia + Thiocysteine (R02408, EC 4.4.1.13). Catalysed by cysteine-S-conjugate beta-lyase: O6R09_07230.
L-Serine => Dehydroalanine. L-Serine <=> Dehydroalanine + H2O (R00590, EC 4.3.1.17). Catalysed by L-serine dehydratase: sdaAB (O6R09_09080), sdaAA (O6R09_09085).
O-Phospho-L-serine <=> 3-Phosphonooxypyruvate. O-Phospho-L-serine + 2-Oxoglutarate <=> 3-Phosphonooxypyruvate + L-Glutamate (R04173, EC 2.6.1.52). Catalysed by phosphoserine aminotransferase: serC (O6R09_07035).
3-Phosphonooxypyruvate <=> 3-Phospho-D-glycerate. 3-Phospho-D-glycerate + NAD+ <=> 3-Phosphonooxypyruvate + NADH + H+ (R01513, EC 1.1.1.95). Catalysed by D-3-phosphoglycerate dehydrogenase / 2-oxoglutarate reductase: O6R09_07025.
O-Phospho-L-serine => L-Cysteine. O-Phospho-L-serine + Hydrogen sulfide <=> L-Cysteine + Orthophosphate (R07274, EC 2.5.1.47). Catalysed by cysteine synthase: cysK.
L-Methionine S-oxide => L-Methionine. L-Methionine + Thioredoxin disulfide + H2O <=> L-Methionine S-oxide + Thioredoxin (R02025, EC 1.8.4.14). Catalysed by L-methionine (R)-S-oxide reductase: O6R09_03065.

Name of this pathway: Cysteine and methionine metabolism - Streptococcus alactolyticus
KEGG pathway sacy00270
Class: Metabolism > Amino acid metabolism

Cysteine and methionine are sulfur-containing amino acids. Cysteine is synthesized from serine through different pathways in different organism groups. In bacteria and plants, cysteine is converted from serine (via acetylserine) by transfer of hydrogen sulfide. In animals, methionine-derived homocysteine is used as sulfur source and its condensation product with serine (cystathionine) is converted to cysteine. Cysteine is metabolized to pyruvate in multiple routes. Methionine is an essential amino acid, which animals cannot synthesize. In bacteria and plants, methionine is synthesized from aspartate. S-Adenosylmethionine (SAM), synthesized from methionine and ATP, is a methyl group donor in many important transfer reactions including DNA methylation for regulation of gene expression. SAM may also be used to regenerate methionine in the methionine salvage pathway.

## Modules complete in this genome
Cysteine biosynthesis, serine => cysteine (M00021)
Methionine biosynthesis, aspartate => homoserine => methionine (M00017)
